Hydrogen sulfide biosynthesis in Frigidibacter albus

Class: Sulfur metabolism. Proteins placed by automatic annotation (unreviewed entries).

Sub-pathway: sulfite from sulfate
Step 1 of 3: sulfate adenylyltransferase (EC 2.7.7.4); adenylyl-sulfate kinase (EC 2.7.1.25). Genes: cysC (GS660_07405, A0A6L8VFA7)
  sulfate + ATP + H(+) = adenosine 5'-phosphosulfate + diphosphate [RHEA:18133]
  adenosine 5'-phosphosulfate + ATP = 3'-phosphoadenylyl sulfate + ADP + H(+) [RHEA:24152]
